A KEGG organism pathway
Organism: Sphaerochaeta globosa (Prokaryotes > Bacteria > Spirochaetota > Sphaerochaeta)
Genes are placed on KEGG's reference pathway by orthology. The organism may not use every step.

[Reactions]
  Ubiquinone + NADH + H+ => Ubiquinol + NAD+. Ubiquinone + NADH + H+ + 4 H+ <=> Ubiquinol + NAD+ + 4 H+ (R11945, EC 7.1.1.2). Catalysed by NADH-quinone oxidoreductase subunit E: SpiBuddy_1594; NADH-quinone oxidoreductase subunit F: SpiBuddy_1593; NADH-quinone oxidoreductase subunit G: SpiBuddy_1592, SpiBuddy_2312.

[Other genes on the map]
  SpiBuddy_1148: V-type ATP synthase alpha chain [K02117; EC 7.1.2.2, 7.2.2.1]
  SpiBuddy_1450: V-type ATP synthase alpha chain [K02117; EC 7.1.2.2, 7.2.2.1]
  SpiBuddy_1448: V-type ATPase, D subunit [K02120]
  SpiBuddy_1147: H+transporting two-sector ATPase E subunit [K02121]
  SpiBuddy_1452: V-type ATP synthase subunit E [K02121]
  SpiBuddy_1446: V-type ATP synthase subunit K [K02124]
  SpiBuddy_1074: FAD-dependent pyridine nucleotide-disulfide oxidoreductase [K03885; EC 1.6.5.9]
  SpiBuddy_2085: Inorganic diphosphatase [K15986; EC 3.6.1.1]

Name of this pathway: Oxidative phosphorylation - Sphaerochaeta globosa
KEGG pathway sbu00190
Class: Metabolism > Energy metabolism

[Modules complete in this genome]
  V/A-type ATPase, prokaryotes (M00159)
